Pathway: Galactose metabolism - Ruminococcus gauvreauii
KEGG pathway rgv00052
Organism: Ruminococcus gauvreauii (Prokaryotes > Bacteria > Clostridia > Ruminococcus)
Genes are placed on KEGG's reference pathway by orthology. The organism may not use every step.
Class: Metabolism > Carbohydrate metabolism

[Galactose degradation, Leloir pathway, galactose => alpha-D-glucose-1P (module M00632, complete in this genome)]
(1) D-Galactose <=> alpha-D-Galactose (R10619, EC 5.1.3.3). Catalysed by aldose 1-epimerase: NQ502_16000.
(2) alpha-D-Galactose => alpha-D-Galactose 1-phosphate. ATP + alpha-D-Galactose <=> ADP + alpha-D-Galactose 1-phosphate (R01092, EC 2.7.1.6). Catalysed by galactokinase: NQ502_12785.
(3) alpha-D-Galactose 1-phosphate + UDP-glucose <=> UDP-alpha-D-galactose + D-Glucose 1-phosphate. UDP-glucose + alpha-D-Galactose 1-phosphate <=> D-Glucose 1-phosphate + UDP-alpha-D-galactose (R00955, EC 2.7.7.12). Catalysed by UDPglucose--hexose-1-phosphate uridylyltransferase: galT (NQ502_12795).
(4) UDP-alpha-D-galactose <=> UDP-glucose. UDP-glucose <=> UDP-alpha-D-galactose (R00291, EC 5.1.3.2). Catalysed by UDP-glucose 4-epimerase: galE (NQ502_12205), galE (NQ502_12790).

[Further reactions]
UDP-alpha-D-galactose <=> UDP-alpha-D-galactofuranose (R00505, EC 5.4.99.9). Catalysed by UDP-galactopyranose mutase: glf (NQ502_02960).
D-Tagatose 6-phosphate <=> D-Tagatose 1,6-bisphosphate. D-Tagatose 6-phosphate + ATP <=> D-Tagatose 1,6-bisphosphate + ADP (R03236, EC 2.7.1.11). Catalysed by 6-phosphofructokinase 1: pfkA (NQ502_09695); ATP-dependent phosphofructokinase / diphosphate-dependent phosphofructokinase: NQ502_05075, NQ502_16840.
D-Tagatose 1,6-bisphosphate <=> Glycerone phosphate + D-Glyceraldehyde 3-phosphate (R01069, EC 4.1.2.40). Catalysed by tagatose 1,6-diphosphate aldolase GatY/KbaY: NQ502_08325, NQ502_15755.
D-Tagatose 6-phosphate <=> D-Tagatose 1,6-bisphosphate. CTP + D-Tagatose 6-phosphate <=> CDP + D-Tagatose 1,6-bisphosphate (R03237, EC 2.7.1.11). Catalysed by 6-phosphofructokinase 1: pfkA.
D-Tagatose 6-phosphate <=> D-Tagatose 1,6-bisphosphate. UTP + D-Tagatose 6-phosphate <=> UDP + D-Tagatose 1,6-bisphosphate (R03238, EC 2.7.1.11). Catalysed by 6-phosphofructokinase 1: pfkA.
D-Tagatose 6-phosphate <=> D-Tagatose 1,6-bisphosphate. ITP + D-Tagatose 6-phosphate <=> IDP + D-Tagatose 1,6-bisphosphate (R03239, EC 2.7.1.11). Catalysed by 6-phosphofructokinase 1: pfkA.
alpha-D-Glucose <=> alpha-D-Glucose 6-phosphate. ATP + alpha-D-Glucose <=> ADP + alpha-D-Glucose 6-phosphate (R01786, EC 2.7.1.2). Catalysed by glucokinase: NQ502_12240.
D-Glucose 1-phosphate <=> alpha-D-Glucose 6-phosphate (R00959, EC 5.4.2.2). Catalysed by phosphoglucomutase: NQ502_11915.

[Modules complete in this genome]
Galactose degradation, Leloir pathway, galactose => alpha-D-glucose-1P (M00632)
UDP-Gal biosynthesis, Gal => UDP-Gal (M00554)
UDP-Galf biosynthesis, UDP-Glc => UDP-Galf (M01004)
